TRNA-queuosine biosynthesis in Kandleria vitulina DSM 20405

Class: tRNA modification. Proteins placed by automatic annotation (unreviewed entries).

Member: preQ1 synthase (EC 1.7.1.13). Genes: queF (IV49_GL000418, A0A0R2HIC4)
  7-aminomethyl-7-carbaguanine + 2 NADP(+) = 7-cyano-7-carbaguanine + 2 NADPH + 3 H(+) [RHEA:13409]
Member: tRNA-guanosine(34) preQ1 transglycosylase (EC 2.4.2.29). Genes: tgt (IV49_GL002034, A0A0R2HKJ8)
  7-aminomethyl-7-carbaguanine + guanosine(34) in tRNA = 7-aminomethyl-7-carbaguanosine(34) in tRNA + guanine [RHEA:24104]
Member: S-adenosylmethionine:tRNA ribosyltransferase-isomerase (EC 2.4.99.17). Genes: queA (IV49_GL002033, A0A0R2HDK5)
  7-aminomethyl-7-carbaguanosine(34) in tRNA + S-adenosyl-L-methionine = epoxyqueuosine(34) in tRNA + adenine + L-methionine + 2 H(+) [RHEA:32155]
Member: epoxyqueuosine reductase (EC 1.17.99.6). Genes: queH (IV49_GL002032, A0A0R2HM08)
  epoxyqueuosine(34) in tRNA + AH2 = queuosine(34) in tRNA + A + H2O [RHEA:32159]
